Nucleotide metabolism > pyrimidines > catabolism
Zostera marina, MapMan bin assignment (PLAZA 5.0)

Identifier: 6.2.4
Parent bin: Nucleotide metabolism > pyrimidines
Child terms with annotated genes: Nucleotide metabolism > pyrimidines > catabolism > cytidine deaminase (2); Nucleotide metabolism > pyrimidines > catabolism > dihydropyrimidine dehydrogenase (PYD1) (1); Nucleotide metabolism > pyrimidines > catabolism > dihydopyrimidine aminohydrolase (PYD2) (1); Nucleotide metabolism > pyrimidines > catabolism > beta-ureidopropionase (PYD3) (1); Nucleotide metabolism > pyrimidines > catabolism > alanine aminotransferase (PYD4) (2); Nucleotide metabolism > pyrimidines > catabolism > pseudouridine catabolic pathway (2)

Nucleotide metabolism > pyrimidines > catabolism > cytidine deaminase (2):
- Zosma01g03270
- Zosma05g05970

Nucleotide metabolism > pyrimidines > catabolism > dihydropyrimidine dehydrogenase (PYD1) (1):
Zosma03g35820

Nucleotide metabolism > pyrimidines > catabolism > dihydopyrimidine aminohydrolase (PYD2) (1):
Zosma02g18440

Nucleotide metabolism > pyrimidines > catabolism > beta-ureidopropionase (PYD3) (1):
Zosma03g03080

Nucleotide metabolism > pyrimidines > catabolism > alanine aminotransferase (PYD4) (2):
Zosma06g04130, Zosma01g17640

Nucleotide metabolism > pyrimidines > catabolism > pseudouridine catabolic pathway (2):
Zosma03g19250 Zosma05g24430
